Glycine, serine and threonine metabolism in unclassified Clostridiales 5 (metagenomic species pangenome msp_1029)
Subsystem of Gut microbiome atlas model msp_1029, a genome-scale metabolic model of unclassified Clostridiales 5 (metagenomic species pangenome msp_1029). It holds 18 reactions.
The model file names no subsystems; reactions are grouped by the subsystem or pathway that their identifiers have in BiGG, VMH, KEGG or MetaCyc, so a group may be only a fragment of its pathway.

1. D-serine ammonia-lyase (rxn00166), EC 4.3.1.18
   D-Serine -> NH3 + Pyruvate  (cytosol)

2. Succinyl-CoA:glycine C-succinyl-transferase(decarboxylating) (rxn00274), EC 2.3.1.29, 2.3.1.37
   CoA + L-2-Amino-acetoacetate -> Acetyl-CoA + Glycine  (cytosol)

3. Glycine:2-oxoglutarate aminotransferase (rxn00275), EC 2.6.1.4
   2-Oxoglutarate + Glycine <-> L-Glutamate + Glyoxalate  (cytosol)

4. 3-Phosphoserine:2-oxoglutarate aminotransferase (rxn02914), EC 2.6.1.52
   2-Oxoglutarate + phosphoserine <-> L-Glutamate + 3-Phosphonooxypyruvate  (cytosol)

5. 3-Phospho-D-glycerate:NAD+ 2-oxidoreductase (rxn01101), EC 1.1.1.95
   NADH + H+ + 3-Phosphonooxypyruvate -> NAD + 3-Phosphoglycerate  (cytosol)

6. L-Threonine acetaldehyde-lyase (rxn00541), EC 4.1.2.5
   Glycine + Acetaldehyde -> L-Threonine  (cytosol)

7. 5,10-Methylenetetrahydrofolate:glycine hydroxymethyltransferase (rxn00692), EC 2.1.2.1
   H2O + Glycine + 5-10-Methylenetetrahydrofolate <-> L-Serine + Tetrahydrofolate  (cytosol)

8. L-serine ammonia-lyase (rxn00165), EC 4.2.1.13, 4.3.1.15, 4.3.1.17, 4.3.1.19
   L-Serine -> NH3 + Pyruvate  (cytosol)

9. L-Serine hydro-lyase (adding indoleglycerol-phosphate) (rxn01964), EC 4.2.1.20
   L-Serine + Indoleglycerol phosphate -> H2O + L-Tryptophan + Glyceraldehyde3-phosphate  (cytosol)

10. CDPdiacylglycerol:L-serine 3-O-phosphatidyltransferase (rxn06044), EC 2.7.8.8
   L-Serine + CDP-diacylglycerol -> CMP + H+ + ps_BS  (cytosol)

11. S-aminomethyldihydrolipoylprotein:(6S)-tetrahydrofolate (rxn06600), EC 2.1.2.10
   Tetrahydrofolate + S-Aminomethyldihydrolipoylprotein <-> NH3 + 5-10-Methylenetetrahydrofolate + Dihydrolipolprotein  (cytosol)

12. dihydrolipoylprotein:NAD+ oxidoreductase (rxn06493), EC 1.8.1.4
   NAD + Dihydrolipolprotein <-> NADH + H+ + Lipoylprotein  (cytosol)

13. glycine:lipoylprotein oxidoreductase (decarboxylating and (rxn06377), EC 1.4.4.2
   Glycine + H+ + Lipoylprotein -> CO2 + S-Aminomethyldihydrolipoylprotein  (cytosol)

14. ATP:L-aspartate 4-phosphotransferase (rxn00337), EC 2.7.2.4
   ATP + L-Aspartate + H+ <-> ADP + 4-Phospho-L-aspartate  (cytosol)

15. L-Aspartate-4-semialdehyde:NADP+ oxidoreductase (phosphorylating) (rxn01643), EC 1.2.1.11
   NADP + Phosphate + L-Aspartate4-semialdehyde <-> NADPH + 4-Phospho-L-aspartate  (cytosol)

16. L-Threonine:NAD+ oxidoreductase (rxn01068), EC 1.1.1.103
   NADH + H+ + L-2-Amino-acetoacetate -> NAD + L-Threonine  (cytosol)

17. O-Phospho-L-homoserine phospho-lyase (adding water) (rxn01069), EC 4.2.3.1, 4.2.99.2
   H2O + O-Phospho-L-homoserine -> Phosphate + H+ + L-Threonine  (cytosol)

18. L-Allothreonine acetaldehyde-lyase (rxn04142), EC 4.1.2.5
   L-Allothreonine -> Glycine + Acetaldehyde  (cytosol)